Inositol phosphate metabolism - Chlorobium phaeobacteroides BS1
KEGG pathway cpb00562
Organism: Chlorobium phaeobacteroides BS1 (Prokaryotes > Bacteria > Chlorobiota > Chlorobium)
Genes are placed on KEGG's reference pathway by orthology. The organism may not use every step.
Class: Metabolism > Carbohydrate metabolism

## Reactions
* 1D-myo-Inositol 3-phosphate => myo-Inositol. 1D-myo-Inositol 3-phosphate + H2O <=> myo-Inositol + Orthophosphate (R01187, EC 3.1.3.25). Catalysed by myo-inositol-1(or 4)-monophosphatase: Cphamn1_0546.
* Inositol 1-phosphate => myo-Inositol. Inositol 1-phosphate + H2O <=> myo-Inositol + Orthophosphate (R01185, EC 3.1.3.25). Catalysed by myo-inositol-1(or 4)-monophosphatase: Cphamn1_0546.
* Glycerone phosphate => D-Glyceraldehyde 3-phosphate. D-Glyceraldehyde 3-phosphate <=> Glycerone phosphate (R01015, EC 5.3.1.1). Catalysed by triosephosphate isomerase (TIM): Cphamn1_0908.
* myo-Inositol 4-phosphate => myo-Inositol. myo-Inositol 4-phosphate + H2O <=> myo-Inositol + Orthophosphate (R01186, EC 3.1.3.25). Catalysed by myo-inositol-1(or 4)-monophosphatase: Cphamn1_0546.
* Phytic acid => D-myo-Inositol 1,2,4,5,6-pentakisphosphate. Phytic acid + H2O <=> D-myo-Inositol 1,2,4,5,6-pentakisphosphate + Orthophosphate (R03371, EC 3.1.3.8). Catalysed by 3-phytase: Cphamn1_1536.
